# Valine, leucine and isoleucine degradation - Leuconostoc lactis
KEGG pathway llf00280
Organism: Leuconostoc lactis (Prokaryotes > Bacteria > Bacilli > Leuconostoc)
Derived from the reference map by orthology, which does not show that the pathway is active here.
Class: Metabolism > Amino acid metabolism

Reactions
- L-Leucine <=> 4-Methyl-2-oxopentanoate. L-Leucine + 2-Oxoglutarate <=> 4-Methyl-2-oxopentanoate + L-Glutamate (R01090, EC 2.6.1.42). Catalysed by branched-chain amino acid aminotransferase: BCR17_07320.
- Enzyme N6-(dihydrolipoyl)lysine => Enzyme N6-(lipoyl)lysine. Enzyme N6-(dihydrolipoyl)lysine + NAD+ <=> Enzyme N6-(lipoyl)lysine + NADH + H+ (R07618, EC 1.8.1.4). Catalysed by dihydrolipoyl dehydrogenase: BCR17_02000.
- Acetyl-CoA + Acetoacetyl-CoA => (S)-3-Hydroxy-3-methylglutaryl-CoA. (S)-3-Hydroxy-3-methylglutaryl-CoA + CoA <=> Acetyl-CoA + H2O + Acetoacetyl-CoA (R01978, EC 2.3.3.10). Catalysed by hydroxymethylglutaryl-CoA synthase: BCR17_07570.
- L-Valine <=> 3-Methyl-2-oxobutanoic acid. L-Valine + 2-Oxoglutarate <=> 3-Methyl-2-oxobutanoic acid + L-Glutamate (R01214, EC 2.6.1.42). Catalysed by branched-chain amino acid aminotransferase: BCR17_07320.
- L-Isoleucine <=> (S)-3-Methyl-2-oxopentanoic acid. L-Isoleucine + 2-Oxoglutarate <=> (S)-3-Methyl-2-oxopentanoic acid + L-Glutamate (R02199, EC 2.6.1.42). Catalysed by branched-chain amino acid aminotransferase: BCR17_07320.
